# Riboflavin metabolism - Enterococcus mundtii
KEGG pathway emu00740
Organism: Enterococcus mundtii (Prokaryotes > Bacteria > Bacilli > Enterococcus)
The steps and any description are KEGG's general ones. This genome's genes are matched to them by orthology.
Class: Metabolism > Metabolism of cofactors and vitamins

Riboflavin biosynthesis, plants and bacteria, GTP => riboflavin/FMN/FAD (module M00125, complete in this genome)
(1) GTP => 2,5-Diamino-6-(5-phospho-D-ribosylamino)pyrimidin-4(3H)-one. GTP + 4 H2O <=> Formate + 2,5-Diamino-6-(5-phospho-D-ribosylamino)pyrimidin-4(3H)-one + 2 Orthophosphate (R00425, EC 3.5.4.25). Catalysed by 3,4-dihydroxy 2-butanone 4-phosphate synthase / GTP cyclohydrolase II: EMQU_2345.
(2) 2,5-Diamino-6-(5-phospho-D-ribosylamino)pyrimidin-4(3H)-one => 5-Amino-6-(5'-phosphoribosylamino)uracil. 2,5-Diamino-6-(5-phospho-D-ribosylamino)pyrimidin-4(3H)-one + H2O <=> 5-Amino-6-(5'-phosphoribosylamino)uracil + Ammonia (R03459, EC 3.5.4.26). Catalysed by diaminohydroxyphosphoribosylaminopyrimidine deaminase / 5-amino-6-(5-phosphoribosylamino)uracil reductase: EMQU_2347.
(3) 5-Amino-6-(5'-phosphoribosylamino)uracil => 5-Amino-6-(5'-phospho-D-ribitylamino)uracil. 5-Amino-6-(5'-phospho-D-ribitylamino)uracil + NADP+ <=> 5-Amino-6-(5'-phosphoribosylamino)uracil + NADPH + H+ (R03458, EC 1.1.1.193). Catalysed by diaminohydroxyphosphoribosylaminopyrimidine deaminase / 5-amino-6-(5-phosphoribosylamino)uracil reductase: EMQU_2347.
(4) 5-Amino-6-(5'-phospho-D-ribitylamino)uracil => 5-Amino-6-(1-D-ribitylamino)uracil. 5-Amino-6-(5'-phospho-D-ribitylamino)uracil + H2O <=> 5-Amino-6-(1-D-ribitylamino)uracil + Orthophosphate (R07280, EC 3.1.3.104). Catalysed by 5-amino-6-(5-phospho-D-ribitylamino)uracil phosphatase: EMQU_0998.
(5) New starting compound: D-Ribulose 5-phosphate => L-3,4-Dihydroxybutan-2-one 4-phosphate. D-Ribulose 5-phosphate <=> L-3,4-Dihydroxybutan-2-one 4-phosphate + Formate (R07281, EC 4.1.99.12). Catalysed by 3,4-dihydroxy 2-butanone 4-phosphate synthase / GTP cyclohydrolase II: EMQU_2345.
(6) 5-Amino-6-(1-D-ribitylamino)uracil + L-3,4-Dihydroxybutan-2-one 4-phosphate => 6,7-Dimethyl-8-(D-ribityl)lumazine. 5-Amino-6-(1-D-ribitylamino)uracil + L-3,4-Dihydroxybutan-2-one 4-phosphate <=> 6,7-Dimethyl-8-(D-ribityl)lumazine + 2 H2O + Orthophosphate (R04457, EC 2.5.1.78). Catalysed by 6,7-dimethyl-8-ribityllumazine synthase: ribH (EMQU_2344).
(7) 6,7-Dimethyl-8-(D-ribityl)lumazine => Riboflavin. 2 6,7-Dimethyl-8-(D-ribityl)lumazine <=> Riboflavin + 5-Amino-6-(1-D-ribitylamino)uracil (R00066, EC 2.5.1.9). Catalysed by riboflavin synthase: EMQU_2346.
(8) Riboflavin => FMN. ATP + Riboflavin <=> ADP + FMN (R00549, EC 2.7.1.26). Catalysed by riboflavin kinase / FMN adenylyltransferase: EMQU_1670.
(9) FMN => FAD. ATP + FMN <=> Diphosphate + FAD (R00161, EC 2.7.7.2). Catalysed by riboflavin kinase / FMN adenylyltransferase: EMQU_1670.

Further reactions
  Dimethylallyl diphosphate => Dimethylallyl phosphate. Dimethylallyl diphosphate + H2O <=> Dimethylallyl phosphate + Orthophosphate (R12896, EC 3.6.1.-). Catalysed by ADP-ribose diphosphatase: EMQU_0575.
  Prenol => Dimethylallyl phosphate. Prenol + ATP <=> Dimethylallyl phosphate + ADP (R12897, EC 2.7.1.-). Catalysed by hydroxyethylthiazole kinase: EMQU_1863.

Compounds on the reference map, across all species
FAD; GTP; FMN; D-Ribulose 5-phosphate; Dimethylallyl diphosphate; Riboflavin; Ribitol; Reduced riboflavin; 5-Amino-6-(5'-phosphoribosylamino)uracil; 2,5-Diamino-6-(5-phospho-D-ribosylamino)pyrimidin-4(3H)-one; FADH2; Prenol; Lumichrome; Reduced FMN; Dimethylbenzimidazole; 6,7-Dimethyl-8-(D-ribityl)lumazine; 5-Amino-6-(5'-phospho-D-ribitylamino)uracil; 5-Amino-6-(1-D-ribitylamino)uracil; 7-Hydroxy-6-methyl-8-ribityllumazine; L-3,4-Dihydroxybutan-2-one 4-phosphate; 2-Amino-5-formylamino-6-(5-phospho-D-ribosylamino)pyrimidin-4(3H)-one; 2,5-Diamino-6-(5-phospho-D-ribitylamino)pyrimidin-4(3H)-one; Dimethylallyl phosphate; Prenylated FMNH2

Modules complete in this genome
  Riboflavin biosynthesis, plants and bacteria, GTP => riboflavin/FMN/FAD (M00125)

Related pathways
  Pentose phosphate pathway; Pentose and glucuronate interconversions; Purine metabolism; Porphyrin metabolism; Terpenoid backbone biosynthesis
